RNA processing > RNA surveillance > exosome complex > associated co-factor activities > regulatory cofactor (RST1)
Digitaria exilis, MapMan bin assignment (PLAZA 5.0)

Identifier: 16.4.1.2.7
Parent bin: RNA processing > RNA surveillance > exosome complex > associated co-factor activities

Genes assigned to this bin (2):
- Dexi5B01G0005380
- DexiUA01G0020690
